# Terpenoid backbone biosynthesis - Aromatoleum petrolei
KEGG pathway apet00900
Organism: Aromatoleum petrolei (Prokaryotes > Bacteria > Betaproteobacteria > Aromatoleum)
The steps and any description are KEGG's general ones. This genome's genes are matched to them by orthology.
Class: Metabolism > Metabolism of terpenoids and polyketides

Terpenoids, also known as isoprenoids, are a large class of natural products consisting of isoprene (C5) units. There are two biosynthetic pathways, the mevalonate pathway and the non-mevalonate pathway or the MEP/DOXP pathway, for the terpenoid building blocks: isopentenyl diphosphate (IPP) and dimethylallyl diphosphate (DMAPP). The action of prenyltransferases then generates higher-order building blocks: geranyl diphosphate (GPP), farsenyl diphosphate (FPP), and geranylgeranyl diphosphate (GGPP), which are the precursors of monoterpenoids (C10), sesquiterpenoids (C15), and diterpenoids (C20), respectively. Condensation of these building blocks gives rise to the precursors of sterols (C30) and carotenoids (C40). The MEP/DOXP pathway is absent in higher animals and fungi, but in green plants the MEP/DOXP and mevalonate pathways co-exist in separate cellular compartments. The MEP/DOXP pathway, operating in the plastids, is responsible for the formation of essential oil monoterpenes and linalyl acetate, some sesquiterpenes, diterpenes, and carotenoids and phytol. The mevalonate pathway, operating in the cytosol, gives rise to triterpenes, sterols, and most sesquiterpenes.

C5 isoprenoid biosynthesis, non-mevalonate pathway (module M00096, partly present)
1) D-Glyceraldehyde 3-phosphate + Pyruvate <=> 1-Deoxy-D-xylulose 5-phosphate. Pyruvate + D-Glyceraldehyde 3-phosphate <=> 1-Deoxy-D-xylulose 5-phosphate + CO2 (R05636, EC 2.2.1.7). Catalysed by 1-deoxy-D-xylulose-5-phosphate synthase: dxs (ToN1_11520).
2) 1-Deoxy-D-xylulose 5-phosphate => 2-C-Methyl-D-erythritol 4-phosphate. 2-C-Methyl-D-erythritol 4-phosphate + NADP+ <=> 1-Deoxy-D-xylulose 5-phosphate + NADPH + H+ (R05688, EC 1.1.1.267). Catalysed by 1-deoxy-D-xylulose-5-phosphate reductoisomerase: dxr (ToN1_01230).
3) 2-C-Methyl-D-erythritol 4-phosphate => 4-(Cytidine 5'-diphospho)-2-C-methyl-D-erythritol. 2-C-Methyl-D-erythritol 4-phosphate + CTP <=> 4-(Cytidine 5'-diphospho)-2-C-methyl-D-erythritol + Diphosphate (R05633, EC 2.7.7.60). Catalysed by 2-C-methyl-D-erythritol 4-phosphate cytidylyltransferase: ispD (ToN1_45610).
4) 4-(Cytidine 5'-diphospho)-2-C-methyl-D-erythritol => 2-Phospho-4-(cytidine 5'-diphospho)-2-C-methyl-D-erythritol. 4-(Cytidine 5'-diphospho)-2-C-methyl-D-erythritol + ATP <=> 2-Phospho-4-(cytidine 5'-diphospho)-2-C-methyl-D-erythritol + ADP (R05634, EC 2.7.1.148). Catalysed by 4-diphosphocytidyl-2-C-methyl-D-erythritol kinase: ispE (ToN1_31830).
5) 2-Phospho-4-(cytidine 5'-diphospho)-2-C-methyl-D-erythritol => 2-C-Methyl-D-erythritol 2,4-cyclodiphosphate. 2-Phospho-4-(cytidine 5'-diphospho)-2-C-methyl-D-erythritol <=> 2-C-Methyl-D-erythritol 2,4-cyclodiphosphate + CMP (R05637, EC 4.6.1.12). Catalysed by 2-C-methyl-D-erythritol 2,4-cyclodiphosphate synthase: ispF (ToN1_45620).
6) 2-C-Methyl-D-erythritol 2,4-cyclodiphosphate => 1-Hydroxy-2-methyl-2-butenyl 4-diphosphate. 2-C-Methyl-D-erythritol 2,4-cyclodiphosphate + 2 Reduced ferredoxin <=> 1-Hydroxy-2-methyl-2-butenyl 4-diphosphate + H2O + 2 Oxidized ferredoxin (R08689, EC 1.17.7.1). Catalysed by (E)-4-hydroxy-3-methylbut-2-enyl-diphosphate synthase: ispG (ToN1_33180). Alternatively: 1-Hydroxy-2-methyl-2-butenyl 4-diphosphate + H2O + Oxidized flavodoxin <=> 2-C-Methyl-D-erythritol 2,4-cyclodiphosphate + Reduced flavodoxin (R10859, EC 1.17.7.3). Catalysed by (E)-4-hydroxy-3-methylbut-2-enyl-diphosphate synthase: ispG.
7) 1-Hydroxy-2-methyl-2-butenyl 4-diphosphate => Isopentenyl diphosphate. 1-Hydroxy-2-methyl-2-butenyl 4-diphosphate + 2 Reduced ferredoxin + 2 H+ <=> Isopentenyl diphosphate + 2 Oxidized ferredoxin + H2O (R05884, EC 1.17.7.4). Catalysed by 4-hydroxy-3-methylbut-2-en-1-yl diphosphate reductase: ispH (ToN1_11460).
8) Isopentenyl diphosphate <=> Dimethylallyl diphosphate. Reaction R01123. No gene is listed for this step.

C10-C20 isoprenoid biosynthesis, bacteria (module M00364, partly present)
1) Dimethylallyl diphosphate + Isopentenyl diphosphate => Geranyl diphosphate. Dimethylallyl diphosphate + Isopentenyl diphosphate <=> Diphosphate + Geranyl diphosphate (R01658, EC 2.5.1.1). Catalysed by farnesyl diphosphate synthase: ToN1_11510.
2) Geranyl diphosphate + Isopentenyl diphosphate => trans,trans-Farnesyl diphosphate. Geranyl diphosphate + Isopentenyl diphosphate <=> Diphosphate + trans,trans-Farnesyl diphosphate (R02003, EC 2.5.1.10). Catalysed by farnesyl diphosphate synthase: ToN1_11510.
3) trans,trans-Farnesyl diphosphate + Isopentenyl diphosphate => Geranylgeranyl diphosphate. Reaction R02061. No gene is listed for this step.

Further reactions
  Acetyl-CoA <=> Acetoacetyl-CoA. 2 Acetyl-CoA <=> CoA + Acetoacetyl-CoA (R00238, EC 2.3.1.9). Catalysed by acetyl-CoA C-acetyltransferase: ToN1_04780, ToN1_06700, tioL (ToN1_06750), ToN1_09310, fadA (ToN1_21770), ToN1_29890, thlA1 (ToN1_32160), thlA2 (ToN1_38670).
  trans-Anhydromevalonate 5-phosphate => Isopentenyl phosphate. trans-Anhydromevalonate 5-phosphate <=> Isopentenyl phosphate + CO2 (R12895, EC 4.1.1.126). Catalysed by flavin prenyltransferase: ubiX1 (ToN1_08930), ubiX2 (ToN1_23740).
  1-Hydroxy-2-methyl-2-butenyl 4-diphosphate => Dimethylallyl diphosphate. Dimethylallyl diphosphate + 2 Oxidized ferredoxin + H2O <=> 1-Hydroxy-2-methyl-2-butenyl 4-diphosphate + 2 Reduced ferredoxin + 2 H+ (R08210, EC 1.17.7.4). Catalysed by 4-hydroxy-3-methylbut-2-en-1-yl diphosphate reductase: ispH.
  trans,trans-Farnesyl diphosphate => di-trans,poly-cis-Undecaprenyl diphosphate. trans,trans-Farnesyl diphosphate + 8 Isopentenyl diphosphate <=> di-trans,poly-cis-Undecaprenyl diphosphate + 8 Diphosphate (R06447, EC 2.5.1.31). Catalysed by undecaprenyl diphosphate synthase: uppS (ToN1_01250).
  trans,trans-Farnesyl diphosphate => all-trans-Octaprenyl diphosphate. trans,trans-Farnesyl diphosphate + 5 Isopentenyl diphosphate <=> all-trans-Octaprenyl diphosphate + 5 Diphosphate (R09248, EC 2.5.1.90). Catalysed by octaprenyl-diphosphate synthase: ispB (ToN1_11570).
  S-Farnesyl protein => Protein C-terminal S-farnesyl-L-cysteine. S-Farnesyl protein + H2O <=> Protein C-terminal S-farnesyl-L-cysteine + Peptide (R09845, EC 3.4.24.84). Catalysed by STE24 endopeptidase: ToN1_38690.
